Cyanoamino acid metabolism - Lactococcus cremoris subsp. cremoris KW2
KEGG pathway llw00460
Organism: Lactococcus cremoris subsp. cremoris KW2 (Prokaryotes > Bacteria > Bacilli > Lactococcus)
Projected from a reference pathway through KEGG orthologs, so not all of it need apply to this organism.
Class: Metabolism > Metabolism of other amino acids

[Reactions]
  L-Asparagine => L-Aspartate. L-Asparagine + H2O <=> L-Aspartate + Ammonia (R00485, EC 3.5.1.1). Catalysed by L-asparaginase: kw2_0686.
  Glycine <=> L-Serine. 5,10-Methylenetetrahydrofolate + Glycine + H2O <=> Tetrahydrofolate + L-Serine (R00945, EC 2.1.2.1). Catalysed by glycine hydroxymethyltransferase: glyA (kw2_0554).
